Organism: Phytoactinopolyspora halophila. Proteins placed by automatic annotation (unreviewed entries).

Sub-pathway: chorismate from D-erythrose 4-phosphate and phosphoenolpyruvate
Step 1 of 7: 3-deoxy-7-phosphoheptulonate synthase (EC 2.5.1.54). Genes: DPM12_16960 (A0A329QFX4), DPM12_09660 (A0A329QRI5)
  D-erythrose 4-phosphate + phosphoenolpyruvate + H2O = 7-phospho-2-dehydro-3-deoxy-D-arabino-heptonate + phosphate [RHEA:14717]
Step 2 of 7: 3-dehydroquinate synthase (EC 4.2.3.4). Genes: aroB (DPM12_05780, A0A329QZH0)
  7-phospho-2-dehydro-3-deoxy-D-arabino-heptonate = 3-dehydroquinate + phosphate [RHEA:21968]
Step 3 of 7: 3-dehydroquinate dehydratase (EC 4.2.1.10). Genes: aroQ (DPM12_05775, A0A329R209)
  3-dehydroquinate = 3-dehydroshikimate + H2O [RHEA:21096]
Step 5 of 7: shikimate kinase (EC 2.7.1.71). Genes: aroK (DPM12_05785, A0A329QYM7)
  shikimate + ATP = 3-phosphoshikimate + ADP + H(+) [RHEA:13121]
Step 6 of 7: 3-phosphoshikimate 1-carboxyvinyltransferase (EC 2.5.1.19). Genes: aroA (DPM12_01615, A0A329R6V1)
  3-phosphoshikimate + phosphoenolpyruvate = 5-O-(1-carboxyvinyl)-3-phosphoshikimate + phosphate [RHEA:21256]
Step 7 of 7: chorismate synthase (EC 4.2.3.5). Genes: aroC (DPM12_05790, A0A329R011)
  5-O-(1-carboxyvinyl)-3-phosphoshikimate = chorismate + phosphate [RHEA:21020]

Pathway: chorismate biosynthesis (metabolic intermediate biosynthesis) in Phytoactinopolyspora halophila.
